Organism: Acer truncatum
Source: MapMan bin assignment (PLAZA 5.0)

Genes assigned to this bin (1):
- Atru.chr9.1008

MapMan bin: Coenzyme metabolism > tetrapyrrol biosynthesis > protoporphyrin IX formation > coproporphyrinogen III oxidase activities > oxygen-independent coproporphyrinogen III oxidase (HemN)
Identifier: 7.12.4.2.2
Parent bin: Coenzyme metabolism > tetrapyrrol biosynthesis > protoporphyrin IX formation > coproporphyrinogen III oxidase activities
